Nicotinate and nicotinamide metabolism - Periweissella cryptocerci
KEGG pathway wei00760
Organism: Periweissella cryptocerci (Prokaryotes > Bacteria > Bacilli > Periweissella)
Projected from a reference pathway through KEGG orthologs, so not all of it need apply to this organism.
Only part of this genome's gene assignments is listed here.
Class: Metabolism > Metabolism of cofactors and vitamins

[Reactions]
  Nicotinate D-ribonucleotide <=> Deamino-NAD+. ATP + Nicotinate D-ribonucleotide <=> Diphosphate + Deamino-NAD+ (R03005, EC 2.7.7.1, 2.7.7.18). Catalysed by nicotinate-nucleotide adenylyltransferase: EQG49_09990; HTH-type transcriptional regulator, transcriptional repressor of NAD biosynthesis genes: EQG49_11830.
  Deamino-NAD+ => NAD+. ATP + Deamino-NAD+ + Ammonia <=> AMP + Diphosphate + NAD+ (R00189, EC 6.3.1.5). Catalysed by NAD+ synthase: nadE (EQG49_05365).
  Nicotinate D-ribonucleotide <=> Nicotinate. Nicotinate D-ribonucleotide + Diphosphate + ADP + Orthophosphate <=> Nicotinate + 5-Phospho-alpha-D-ribose 1-diphosphate + ATP + H2O + H+ (R01724, EC 6.3.4.21). Catalysed by nicotinate phosphoribosyltransferase: EQG49_05370.
  Nicotinate D-ribonucleotide => Nicotinate D-ribonucleoside. Nicotinate D-ribonucleotide + H2O <=> Nicotinate D-ribonucleoside + Orthophosphate (R03346, EC 3.1.3.5). Catalysed by 5'-nucleotidase: EQG49_06470, EQG49_11910.
  Nicotinamide D-ribonucleotide <=> NAD+. ATP + Nicotinamide D-ribonucleotide <=> Diphosphate + NAD+ (R00137, EC 2.7.7.1, 2.7.7.18). Catalysed by nicotinate-nucleotide adenylyltransferase: EQG49_09990; HTH-type transcriptional regulator, transcriptional repressor of NAD biosynthesis genes: EQG49_11830.
  NAD+ => NADP+. ATP + NAD+ <=> ADP + NADP+ (R00104, EC 2.7.1.23). Catalysed by NAD+ kinase: EQG49_01910.
  NAD+ => Nicotinamide. NAD+ + Histone N6-acetyl-L-lysine + H2O <=> Nicotinamide + Histone-L-lysine + O-Acetyl-ADP-ribose + H+ (R10633, EC 2.3.1.286). Catalysed by NAD-dependent protein deacetylase/lipoamidase: EQG49_08125.
  NAD+ => Nicotinamide. NAD+ + Protein N6-acetyl-L-lysine + H2O <=> Nicotinamide + Protein lysine + O-Acetyl-ADP-ribose + H+ (R10634, EC 2.3.1.286). Catalysed by NAD-dependent protein deacetylase/lipoamidase: EQG49_08125.
  Nicotinamide D-ribonucleotide => Nicotinamide-beta-riboside. Nicotinamide D-ribonucleotide + H2O <=> Nicotinamide-beta-riboside + Orthophosphate (R02323, EC 3.1.3.5). Catalysed by 5'-nucleotidase: EQG49_06470, EQG49_11910.
  Nicotinamide-beta-riboside => Nicotinamide D-ribonucleotide. ATP + Nicotinamide-beta-riboside <=> ADP + Nicotinamide D-ribonucleotide (R02324, EC 2.7.1.22). Catalysed by HTH-type transcriptional regulator, transcriptional repressor of NAD biosynthesis genes: EQG49_11830.
